Monoterpenoid biosynthesis in Burkholderia arboris
Subsystem of 488730.15 (emmamglass/ProbioticsAndWomensHealth), a genome-scale metabolic model of Burkholderia arboris. It holds 4 reactions and 1 gene.
The model file names no subsystems; reactions are grouped by the subsystem or pathway that their identifiers have in BiGG, VMH, KEGG or MetaCyc, so a group may be only a fragment of its pathway.

1. (-)-Limonene,NADPH:oxygen oxidoreductase (6-hydroxylating), EC 1.14.13.48
   NADPH + O2 + H+ + Limonene → (-)-trans-Carveol + H2O + NADP  (cytosol)
   Genes: ag:AAC25032

2. Carveol Dehydrogenase, EC 1.1.1.243
   NADP + (-)-trans-Carveol ⇌ Carvol + NADPH + H+  (cytosol)
   Genes: ag:AAC25032

3. (-)-Limonene,NADPH:oxygen oxidoreductase (7-hydroxylating), EC 1.14.13.49
   NADPH + O2 + H+ + Limonene → Perillyl alcohol + H2O + NADP  (cytosol)
   Genes: ag:AAC25032

4. Geranyl-Diphosphate Diphosphate-Lyase [Cyclizing, (-)-Endo-Fenchol-Forming], EC 4.2.3.10
   H2O + Geranyldiphosphate ⇌ Fenchyl alcohol + PPi + H+  (cytosol)